L-alanine degradation via transaminase pathway in Eremothecium cymbalariae DBVPG#7215

Class: Amino-acid degradation. Proteins placed by automatic annotation (unreviewed entries).

Other members. Genes: Ecym_4307 (G8JTL7)
